Organism: Ciona savignyi. Proteins placed by automatic annotation (unreviewed entries).

Sub-pathway: L-cysteine from L-homocysteine and L-serine
Step 1 of 2: cystathionine beta-synthase (EC 4.2.1.22). Genes: ENSCSAVG00000003156.1 (H2YIZ5)
  L-homocysteine + L-serine = L,L-cystathionine + H2O [RHEA:10112]
Step 2 of 2: cystathionine gamma-lyase (EC 4.4.1.1); homocysteine desulfhydrase (EC 4.4.1.2). Genes: ENSCSAVG00000009027.1 (H2ZCQ4)
  L,L-cystathionine + H2O = 2-oxobutanoate + L-cysteine + NH4(+) [RHEA:14005]
  L-cysteine + H2O = hydrogen sulfide + pyruvate + NH4(+) + H(+) [RHEA:24931]
  L-homocysteine + H2O = 2-oxobutanoate + hydrogen sulfide + NH4(+) + H(+) [RHEA:14501]
  L-homoserine = 2-oxobutanoate + NH4(+) [RHEA:24923]
  L-selenocystathionine + H2O = L-selenocysteine + 2-oxobutanoate + NH4(+) [RHEA:31151]

Pathway: L-cysteine biosynthesis (amino-acid biosynthesis) in Ciona savignyi.
